Potri.015G004100 targets
Populus trichocarpa, PlantRegMap

Method: promoter motif matches that lie in conserved elements or pass the FunTFBS conservation filter

Targets with a functional binding site (FunTFBS) (11):
Potri.001G155000, Potri.010G184700, Potri.006G066200, Potri.004G037900, Potri.007G007100, Potri.010G220300, Potri.013G151300, Potri.001G336200, Potri.007G077600, Potri.009G073600, Potri.001G058500

Targets with a motif in a conserved element (77):
Potri.010G199600, Potri.015G138900, Potri.008G172500, Potri.011G107100, Potri.T008700, Potri.010G187900, Potri.008G069400, Potri.T151600, Potri.019G067700, Potri.005G225300, Potri.016G109300, Potri.001G064700, Potri.016G139100, Potri.016G052000, Potri.003G013800, Potri.010G036600, Potri.003G106900, Potri.013G057400, Potri.018G015800, Potri.014G040100, Potri.007G006900, Potri.001G106100, Potri.008G083700, Potri.009G017800, Potri.006G168700,
Potri.010G218200, Potri.017G116800, Potri.001G191800, Potri.019G053900, Potri.011G047500, Potri.002G151300, Potri.017G008100, Potri.001G039000, Potri.017G008900, Potri.013G036300, Potri.013G141700, Potri.T141500, Potri.003G214200, Potri.001G002200, Potri.017G000900, Potri.001G217400, Potri.006G024400, Potri.017G086600, Potri.009G010500, Potri.008G035100, Potri.013G062700, Potri.006G271000, Potri.009G040300, Potri.003G042300, Potri.006G244500,
Potri.004G081000, Potri.011G107000, Potri.003G028400, Potri.004G050200, Potri.016G050500, Potri.001G140100, Potri.T082800, Potri.017G064600, Potri.008G025700, Potri.001G416800, Potri.014G133600, Potri.016G099000, Potri.006G223100, Potri.008G062800, Potri.013G016500, Potri.011G006400, Potri.001G217300, Potri.002G004000, Potri.001G079200, Potri.001G354500, Potri.001G055100, Potri.005G000900, Potri.005G250800, Potri.007G099200, Potri.014G182900,
Potri.016G107300, Potri.016G043200
